Organism: Lactuca sativa
Source: MapMan bin assignment (PLAZA 5.0)

Genes assigned to this bin (2):
- Lsat_1_v5_gn_2_88340
- Lsat_1_v5_gn_3_92901

MapMan bin: Cell wall organisation > pectin > rhamnogalacturonan II > biosynthesis > 2-keto-3-deoxymanno-octulosonic acid (KDO) biosynthesis > KDO-8-phosphate synthase
Identifier: 21.3.3.1.2.2
Parent bin: Cell wall organisation > pectin > rhamnogalacturonan II > biosynthesis > 2-keto-3-deoxymanno-octulosonic acid (KDO) biosynthesis
